One subsystem of AGORA2 Actinomyces odontolyticus F0309, a genome-scale metabolic model of Actinomyces odontolyticus F0309, version 2.01: 32 reactions and 37 genes.

- H2O + Salicin 6-phosphate => 2-(Hydroxymethyl)phenol + D-Glucose 6-phosphate in the cytosol. 6-phospho-beta-glucosidase (EC 3.2.1.86), encoded by HMPREF0970_RS04980 or WP_039929488.1.
- D-Glucose 6-phosphate <=> beta-D-glucose 6-phosphate in the cytosol. alpha-D-Glucose 6-phosphate ketol-isomerase (EC 5.3.1.9), encoded by WP_003795496.1 or HMPREF0970_RS04260.
- beta-D-glucose 6-phosphate <=> D-Fructose 6-phosphate in the cytosol. beta-D-Glucose 6-phosphate ketol-isomerase (EC 5.3.1.9), encoded by HMPREF0970_RS04260 or WP_003795496.1.
- ATP + D-Fructose 6-phosphate => ADP + D-Fructose 1,6-bisphosphate + H+ in the cytosol. Phosphofructokinase (EC 2.7.1.11), encoded by 649742.3.703_24.peg.
- D-Fructose 1,6-bisphosphate <=> Dihydroxyacetone phosphate + Glyceraldehyde 3-phosphate in the cytosol. Fructose-Bisphosphate Aldolase (EC 4.1.2.13), encoded by 649742.3.913_5.peg.
- Dihydroxyacetone phosphate <=> Glyceraldehyde 3-phosphate in the cytosol. Triose-Phosphate Isomerase (EC 5.3.1.1), encoded by 649742.3.1766_45.peg.
- Glyceraldehyde 3-phosphate + NAD+ + phosphate <=> 3-Phospho-D-glyceroyl phosphate + H+ + NADH in the cytosol. Glyceraldehyde-3-Phosphate Dehydrogenase (EC 1.2.1.12, 1.2.1.59), encoded by 649742.3.1764_11.peg.
- 3-Phospho-D-glyceroyl phosphate <=> 2,3-bisphosphonato-D-glycerate(5-) + H+ in the cytosol. Diphosphoglyceromutase (EC 5.4.2.4), encoded by WP_039929414.1 or WP_003794100.1.
- 3-Phospho-D-glycerate + ATP <=> 3-Phospho-D-glyceroyl phosphate + ADP in the cytosol. Phosphoglycerate Kinase (EC 2.7.2.3), encoded by 649742.3.1765_30.peg.
- D-Fructose 6-phosphate + Diphosphate => D-Fructose 1,6-bisphosphate + H+ + phosphate in the cytosol. Pyrophosphate--fructose 6-phosphate 1-phosphotransferase, beta subunit (EC 2.7.1.90), encoded by 649742.3.594_26.peg.
- D-Glucose 6-phosphate <=> D-Fructose 6-phosphate in the cytosol. Glucose-6-Phosphate Isomerase (EC 5.3.1.9), encoded by 649742.3.702_27.peg.
- D-Glucose 1-phosphate <=> D-Glucose 6-phosphate in the cytosol. Phosphoglucomutase (EC 5.4.2.2, 5.4.2.5, 5.4.2.8), encoded by HMPREF0970_RS07205.
- H2O + Salicin 6-phosphate => 2-(Hydroxymethyl)phenol + beta-D-glucose 6-phosphate in the cytosol. Salicin 6 phosphate glucohydrolase (EC 3.2.1.86), encoded by (WP_039929488.1 or HMPREF0970_RS04980) or (HMPREF0970_RS04980 or WP_039929488.1).
- Arbutin 6-phosphate + H2O => D-Glucose 6-phosphate + Hydroquinone in the cytosol. Arbutin 6-phosphate glucohydrolase (EC 3.2.1.86), encoded by WP_039929488.1 or HMPREF0970_RS04980.
- Arbutin 6-phosphate + H2O => beta-D-glucose 6-phosphate + Hydroquinone in the cytosol. Arbutin 6-phosphate glucohydrolase (EC 3.2.1.86), encoded by (HMPREF0970_RS04980 or WP_039929488.1) or (WP_039929488.1 or HMPREF0970_RS04980).
- Acetate + ATP + CoA => Acetyl-CoA + AMP + Diphosphate in the cytosol. Acetyl Coenzyme A Synthetase (EC 6.2.1.1), no gene assigned.
- Ethanol + NAD+ <=> Acetaldehyde + H+ + NADH in the cytosol. alcohol dehydrogenase (ethanol) (EC 1.1.1.1, 1.1.1.71), encoded by (HMPREF0970_RS02895 or WP_003793875.1) or (WP_003793875.1 or HMPREF0970_RS02895).
- 6-Phospho-beta-D-glucosyl-(1,4)-D-glucose + H2O => D-Glucose 6-phosphate + D-glucose in the cytosol. 6-phospho-beta-glucosidase (EC 3.2.1.86), encoded by (HMPREF0970_RS04980 or WP_039929488.1) or (WP_039929488.1 or HMPREF0970_RS04980).
- beta D-glucose <=> D-glucose in the cytosol. aldose 1-epimerase (glucose), reversible (EC 5.1.3.3), encoded by HMPREF0970_RS03175 or WP_003795070.1.
- ATP + D-glucose => ADP + D-Glucose 6-phosphate + H+ in the cytosol. Hexokinase (D-Glucose:ATP) (EC 2.7.1.1, 2.7.1.2), encoded by WP_003794289.1 or WP_004565585.1.
- D-Glycerate 2-phosphate <=> H2O + Phosphoenolpyruvate in the cytosol. Enolase (EC 4.2.1.11), encoded by 649742.3.217_3.peg.
- ADP + H+ + Phosphoenolpyruvate => ATP + Pyruvate in the cytosol. Pyruvate Kinase (EC 2.7.1.40), encoded by 649742.3.1739_36.peg.
- L-lactate + NAD+ <=> H+ + NADH + Pyruvate in the cytosol. L-Lactate Dehydrogenase (EC 1.1.1.27), encoded by (WP_039929718.1 or HMPREF0970_RS07580) or (WP_039929718.1 or HMPREF0970_RS07580).
- ATP + phosphate + Pyruvate => AMP + H+ + Phosphoenolpyruvate + Diphosphate in the cytosol. Pyruvate,phosphate dikinase. (EC 2.7.9.1), encoded by WP_004565474.1 or HMPREF0970_RS06385.
- ATP + D-Fructose 1-phosphate => ADP + D-Fructose 1,6-bisphosphate + H+ in the cytosol. fructose-1-phosphate kinase (EC 2.7.1.56), encoded by WP_003795420.1 or HMPREF0970_RS04075.
- ATP + D-Glucose 1-phosphate + H+ => ADP alpha-D-glucoside(2-) + Diphosphate in the cytosol. glucose-1-phosphate adenylyltransferase (EC 2.7.7.27), encoded by (HMPREF0970_RS08370 or WP_003796497.1) and unknown gene.
- ATP + beta D-glucose => ADP + beta-D-glucose 6-phosphate + H+ in the cytosol. ATPD-glucose 6-phosphotransferase (EC 2.7.1.1), encoded by WP_003794289.1 or WP_004565585.1.
- dihydrolipoamide + NAD+ => H+ + lipoamide + NADH in the cytosol. pyruvate dehydrogenase (dihydrolipoamide dehydrogenase) (EC 1.8.1.4), encoded by HMPREF0970_RS09195 or HMPREF0970_RS00370.
- 3-Phospho-D-erythronate <=> H2O + Phosphoenol-4-deoxy-3-tetrulosonate in the cytosol. 3-Phospho-D-erythronate hydro-lyase, encoded by HMPREF0970_RS06830 or WP_004565571.1.
- GTP + Oxaloacetate => CO2 + GDP + Phosphoenolpyruvate in the cytosol. Phosphoenolpyruvate Carboxykinase (GTP) (EC 4.1.1.32), encoded by 649742.3.1038_21.peg.
- ATP + D-Tagatose 6-phosphate => ADP + H+ + D-Tagatose 1,6-biphosphate in the cytosol. Phosphofructokinase (EC 2.7.1.11), encoded by WP_003795499.1 or (WP_003795420.1 or HMPREF0970_RS04075).
- D-Glycerate 2-phosphate <=> 3-Phospho-D-glycerate in the cytosol. Phosphoglycerate Mutase (EC 5.4.2.1, 5.4.2.11, 5.4.2.12), encoded by 649742.3.1853_33.peg.

Subsystem: Glycolysis/gluconeogenesis